Bacterial cellulose biosynthesis in Microvirga mediterraneensis

Class: Glycan metabolism. Proteins placed by automatic annotation (unreviewed entries).

Member: cellulose synthase (UDP-forming) (EC 2.4.1.12). Genes: bcsA (H0S73_05485, A0A838BJA9)
  [(1->4)-beta-D-glucosyl](n) + UDP-alpha-D-glucose = [(1->4)-beta-D-glucosyl](n+1) + UDP + H(+) [RHEA:19929]
Other members. Genes: H0S73_05480 (A0A838BJ55)
